# Peroxisome - Crocosphaera watsonii
KEGG pathway cwa04146
Organism: Crocosphaera watsonii (Prokaryotes > Bacteria > Cyanobacteriota > Crocosphaera)
Genes are placed on KEGG's reference pathway by orthology. The organism may not use every step.
Class: Cellular Processes > Transport and catabolism

## Genes
CwatDRAFT_5437: AMP-dependent synthetase and ligase [K01897; EC 6.2.1.3]
CwatDRAFT_4984: Alanine--glyoxylate transaminase [K00830; EC 2.6.1.44, 2.6.1.45, 2.6.1.51]
CwatDRAFT_3583: Isocitrate dehydrogenase NADP-dependent, prok type [K00031; EC 1.1.1.42]
CwatDRAFT_6299: Superoxide dismutase [K04564; EC 1.15.1.1]
